Organism: Homo sapiens

Components:
- MPZL2 (Myelin protein zero-like protein 2, UniProt O60487)
- HLA-DRB1 (HLA class II histocompatibility antigen, DRB1 beta chain, UniProt P01911)
- HLA-DPB1 (HLA class II histocompatibility antigen, DP beta 1 chain, UniProt P04440)
- HLA-DRB5 (HLA class II histocompatibility antigen, DR beta 5 chain, UniProt Q30154)

hu.MAP: huMAP3_05213.1
Evidence: machine learning method evidence used in automatic assertion (ECO:0008004)

Complex: Predicted complex HLA-DPB1-HLA-DRB1-HLA-DRB5-MPZL2
Complex Portal accession: CPX-14161